UMP biosynthesis via de novo pathway in Cohnella zeiphila

Class: Pyrimidine metabolism. Proteins placed by automatic annotation (unreviewed entries).

Sub-pathway: (S)-dihydroorotate from bicarbonate
Step 1 of 3: carbamoyl-phosphate synthase (glutamine-hydrolyzing) (EC 6.3.5.5); glutaminase (EC 3.5.1.2). Genes: carA (H7C18_01645, A0A7X0SGS9)
  hydrogencarbonate + L-glutamine + 2 ATP + H2O = carbamoyl phosphate + L-glutamate + 2 ADP + phosphate + 2 H(+) [RHEA:18633]
  L-glutamine + H2O = L-glutamate + NH4(+) [RHEA:15889]
Step 1 of 3: carbamoyl-phosphate synthase (glutamine-hydrolyzing) (EC 6.3.5.5); carbamoyl-phosphate synthase (ammonia) (EC 6.3.4.16). Genes: carB (H7C18_01640, A0A7X0VTQ4)
  hydrogencarbonate + L-glutamine + 2 ATP + H2O = carbamoyl phosphate + L-glutamate + 2 ADP + phosphate + 2 H(+) [RHEA:18633]
  hydrogencarbonate + NH4(+) + 2 ATP = carbamoyl phosphate + 2 ADP + phosphate + 2 H(+) [RHEA:18029]
Step 2 of 3: aspartate carbamoyltransferase (EC 2.1.3.2). Genes: pyrB (H7C18_06760, A0A7X0SIP2)
  carbamoyl phosphate + L-aspartate = N-carbamoyl-L-aspartate + phosphate + H(+) [RHEA:20013]
Step 3 of 3: dihydroorotase (EC 3.5.2.3). Genes: pyrC (H7C18_01650, A0A7X0SGK8)
  (S)-dihydroorotate + H2O = N-carbamoyl-L-aspartate + H(+) [RHEA:24296]

Sub-pathway: orotate from (S)-dihydroorotate (quinone route)
Step 1 of 1: dihydroorotate dehydrogenase (quinone) (EC 1.3.5.2); dihydroorotate dehydrogenase (NAD(+)) (EC 1.3.1.14). Genes: pyrD (H7C18_00650, A0A7X0SIJ3)
  (S)-dihydroorotate + a quinone = orotate + a quinol [RHEA:30187]
  (S)-dihydroorotate + NAD(+) = orotate + NADH + H(+) [RHEA:13513]

Sub-pathway: UMP from orotate
Step 1 of 2: orotate phosphoribosyltransferase (EC 2.4.2.10). Genes: pyrE (H7C18_01630, A0A7X0VV67)
  orotidine 5'-phosphate + diphosphate = orotate + 5-phospho-alpha-D-ribose 1-diphosphate [RHEA:10380]
Step 2 of 2: orotidine-5'-phosphate decarboxylase (EC 4.1.1.23). Genes: pyrF (H7C18_01635, A0A7X0VT82)
  orotidine 5'-phosphate + H(+) = UMP + CO2 [RHEA:11596]
